Pathway: Mismatch repair - Haloarcula taiwanensis
KEGG pathway hta03430
Organism: Haloarcula taiwanensis (Prokaryotes > Archaea > Methanobacteriota > Haloarcula)
Derived from the reference map by orthology, which does not show that the pathway is active here.
Class: Genetic Information Processing > Replication and repair

DNA mismatch repair (MMR) is a highly conserved biological pathway that plays a key role in maintaining genomic stability. MMR corrects DNA mismatches generated during DNA replication, thereby preventing mutations from becoming permanent in dividing cells. MMR also suppresses homologous recombination and was recently shown to play a role in DNA damage signaling. Defects in MMR are associated with genome-wide instability, predisposition to certain types of cancer including HNPCC, resistance to certain chemotherapeutic agents, and abnormalities in meiosis and sterility in mammalian systems. The Escherichia coli MMR pathway has been extensively studied and is well characterized. In E. coli, the mismatch-activated MutS-MutL-ATP complex licenses MutH to incise the nearest unmethylated GATC sequence. UvrD and an exonuclease generate a gap. This gap is filled by pol III and DNA ligase. The GATC sites are then methylated by Dam. Several human MMR proteins have been identified based on their homology to E. coli MMR proteins. These include human homologs of MutS and MutL. Although E. coli MutS and MutL proteins are homodimers, human MutS and MutL homologs are heterodimers. The role of hemimethylated dGATC sites as a signal for strand discrimination is not conserved from E. coli to human. Human MMR is presumed to be nick-directed in vivo, and is thought to discriminate daughter and template strands using a strand-specific nick.

## Genes
  BVU17_00940: DNA mismatch repair protein MutS [K03555]
  BVU17_14405: DNA mismatch repair protein MutS [K03555]
  BVU17_00650: DNA mismatch repair protein MutS [K07456]
  BVU17_08430: DNA mismatch repair protein [K07456]
  BVU17_14465: DNA mismatch repair protein MutL [K03572]
  BVU17_13300: ATP-dependent DNA helicase Rep [K03657; EC 5.6.2.4]
  BVU17_01655: recombinase RecJ [K07462; EC 3.1.-.-]
  ligA (BVU17_01470): DNA ligase (NAD(+)) LigA [K01972; EC 6.5.1.2]
  BVU17_00600: DNA polymerase III sliding clamp [K04802]
  BVU17_17960: hypothetical protein [K04802]
  BVU17_13405: replication factor
  BVU17_05715: DNA ligase [K10747; EC 6.5.1.1, 6.5.1.6, 6.5.1.7]
